Mycolic acid biosynthesis - Bizionia sp. M204
KEGG pathway bia00074
Organism: Bizionia sp. M204 (Prokaryotes > Bacteria > Bacteroidota > Bizionia)
The steps and any description are KEGG's general ones. This genome's genes are matched to them by orthology.
Class: Metabolism > Lipid metabolism

Mycolic acids are alpha-alkyl, beta-hydroxy long-chain fatty acids, which are essential components of the cell walls of mycobacteria and related bacteria such as Nocardia and Rhodococcus. The structures of mycolic acids are composed of a meromycolic chain and an alpha-branch. Functional groups and carbon chain lengths vary depending on the genus, species and strain levels of bacteria. Corynebacteria also synthesize mycolic acids, called corynomycolic acids, which are shorter and less modified than mycobacterial mycolic acids. In mycobacteria, the biosynthetic pathway starts with de novo synthesis and elongation of fatty acids by FAS I and FAS II, respectively. FAS II products undergo further elongation, desaturation and modification to produce meromycolic acids, while carboxylation of very-long-chain acyl-CoA further elongated by FAS I yields carboxyacyl-CoA (alpha-branch). Mycolic beta-ketoester formed by condensation of the activated meromycolic chain and the carboxylated acyl chain, upon reduction, leads to the mature mycolate, TMM (trehalose monomycolate). Mycolyltransferase (Ag85) then catalyzes the transfer of a mycolate from TMM to the cell wall arabinogalactan and to other TMMs to form mAGP and TDM (trehalose dimycolate), respectively.

## Reactions
  Malonyl-CoA + Acyl-carrier protein => Malonyl-[acyl-carrier protein]. Malonyl-CoA + Acyl-carrier protein <=> CoA + Malonyl-[acyl-carrier protein] (R01626, EC 2.3.1.39). Catalysed by [acyl-carrier-protein] S-malonyltransferase: fabD (GMA17_00035).

## Other genes on the map
  GMA17_13530: acyl carrier protein [K02078]
  GMA17_13855: acyl carrier protein [K02078]
  GMA17_13925: acyl carrier protein [K02078]
  GMA17_12305: acyl-ACP desaturase [K03921; EC 1.14.19.2, 1.14.19.11, 1.14.19.26]
